Chromatin organisation > histone modifications > histone lysine methylation/demethylation > JmjC group histone demethylase activities > PKDM9-type histone demethylase
Arabidopsis thaliana, MapMan bin assignment (Mercator4 X4, Ensembl Plants 39)

Identifier: 12.3.3.9.6
Parent bin: Chromatin organisation > histone modifications > histone lysine methylation/demethylation > JmjC group histone demethylase activities

Genes assigned to this bin (1):
- REF6 (relative of early flowering 6)
